A KEGG organism pathway
Organism: Purpureocillium takamizusanense (Eukaryotes > Fungi > Ascomycetes > Sordariomycetes)
Projected from a reference pathway through KEGG orthologs, so not all of it need apply to this organism.

[Interactions and regulation (reference wiring, genes placed by orthology)]
ras1/ras2_1/ras2_2 activates TPK2_1/PKA4.
TPK2_1/PKA4 indirectly inhibits ATG1 and ATG13 by phosphorylation.
ATG13 activates ATG9, ATG1 and ATG17.
ATG1 activates ATG9 and ATG2 by phosphorylation.
ATG2 activates ATG9 and ATG18.
ATG9 binds ATG27 and ATG11.
ATG9 activates ATG18.
ATG17 activates ATG9.
KOG1 binds TOR1.
LST8 binds TOR1.
The complex of ATG1 + SNF1 + JDV02_010415 [SAK1] activates SNF1 by phosphorylation.
SNF1 indirectly activates ATG1.
ARP2 group (ARP2, ARP3, ARC19, ARC18, arc1, ARC35, JDV02_006284 [ARPC5]) activates ATG11.
LCB2/LCB1_2 inhibits the complex of KOG1 + TOR1 + LST8.
The complex of KOG1 + TOR1 + LST8 activates SCH9 by phosphorylation.
The complex of KOG1 + TOR1 + LST8 inhibits ATG13 by phosphorylation.
SCH9 inhibits tmk2 and RIM15.
tmk2 inhibits TPK2_1/PKA4 by phosphorylation.
The complex of GCN2 + JDV02_000205 [EIF2S1] + KOG1 + TOR1 + LST8 inhibits GCN2 by phosphorylation.
GCN2 activates JDV02_000205 [EIF2S1] by phosphorylation.
The complex of TAP42 + KOG1 + TOR1 + LST8 + PPH1 activates TAP42 by phosphorylation.
TAP42 activates PPH1.
PPH1 indirectly inhibits ATG1 by dephosphorylation.
TIP41 inhibits TAP42.
atg6 binds VPS34.
VPS34 activates 1-Phosphatidyl-D-myo-inositol by phosphorylation.
JDV02_003224 [IPMK] indirectly inhibits 1-Phosphatidyl-1D-myo-inositol 3-phosphate.
1-Phosphatidyl-1D-myo-inositol 3-phosphate activates ATG18.
VPS15 activates VPS34.
YMR1 activates 1-Phosphatidyl-1D-myo-inositol 3-phosphate by dephosphorylation.
KCS1 indirectly inhibits 1-Phosphatidyl-1D-myo-inositol 3-phosphate.
ATG7 activates atg12 and ATG8.
ATG10 activates atg12.
ATG5 binds atg12.
The complex of atg12 + ATG5 indirectly activates ATG8.
The complex of atg12 + ATG5 activates ATG3.
ATG3 activates ATG8.
ATG4 activates ATG8.
ATG4 inhibits the complex of Phosphatidylethanolamine + ATG8.

[Genes]
ras1 (JDV02_000268): RAS1 protein [K07827]
ras2_1 (JDV02_006812): RAS2 protein [K07827]
ras2_2 (JDV02_010342): RAS2 protein [K07827]
TPK2_1 (JDV02_000817): cAMP-dependent protein kinase [K04345; EC 2.7.11.11]
PKA4 (JDV02_009880): Non-specific serine/threonine protein kinase [K04345; EC 2.7.11.11]
JDV02_010415: Non-specific serine/threonine protein kinase [K21157; EC 2.7.11.1]
SNF1 (JDV02_002243): Non-specific serine/threonine protein kinase [K12761; EC 2.7.11.1]
ATG1 (JDV02_007381): Non-specific serine/threonine protein kinase [K08269; EC 2.7.11.1]
ATG13 (JDV02_008524): autophagy protein 13 [K08331]
ATG17 (JDV02_000612): autophagy protein 17 [K08329]
ATG9 (JDV02_003684): autophagy protein atg9 [K17907]
ATG2 (JDV02_006930): autophagy-protein 2 [K17906]
ATG18 (JDV02_002689): autophagy protein [K17908]
ATG27 (JDV02_010322): type II membrane protein [K21141]
ATG11 (JDV02_001274): oligomeric, coiled-coil, peripheral membrane protein [K08330]
ARP2 (JDV02_007258): Arp2/3 complex subunit, actin nucleation center [K17260]
ARP3 (JDV02_005968): Arp2/3 complex subunit, actin nucleation center [K18584]
arc1 (JDV02_007183): ARP2/3 actin-organizing complex subunit Sop2 [K05757]
ARC35 (JDV02_001244): Arp complex subunit [K05758]
ARC18 (JDV02_010497): subunit of the Arp2/3 complex [K05756]
ARC19 (JDV02_008308): Arp complex subunit [K05755]
JDV02_006284: uncharacterized protein [K05754]
SCH9 (JDV02_001372): Non-specific serine/threonine protein kinase [K19800; EC 2.7.11.1]
tmk2 (JDV02_006968): Mitogen-activated protein kinase [K04464; EC 2.7.11.24]
LCB2 (JDV02_003587): Serine C-palmitoyltransferase [K00654; EC 2.3.1.50]
LCB1_2 (JDV02_003646): Serine C-palmitoyltransferase [K00654; EC 2.3.1.50]
KOG1 (JDV02_009967): Target of rapamycin complex 1 subunit kog1 [K07204]
TOR1 (JDV02_008675): Non-specific serine/threonine protein kinase [K07203; EC 2.7.11.1]
LST8 (JDV02_002289): TOR complex subunit lst8 [K08266]
TAP42 (JDV02_007759): Type 2A phosphatase-associated protein 42 [K17606]
PPH1 (JDV02_007777): Protein-serine/threonine phosphatase [K04382; EC 3.1.3.16]
TIP41 (JDV02_000991): Tap42 interacting protein [K17607]
RIM15 (JDV02_001765): Non-specific serine/threonine protein kinase [K12767; EC 2.7.11.36]
GCN2 (JDV02_004931): Non-specific serine/threonine protein kinase [K16196; EC 2.7.11.1]
JDV02_000205: uncharacterized protein [K03237]
PHO85 (JDV02_005857): negative regulator of the PHO system [K06655; EC 2.7.11.22]
PCL5 (JDV02_010118): PHO85 cyclin-5 [K21197]
ATG8 (JDV02_005914): ubiquitin-like protein atg8 [K08341]
atg6 (JDV02_009273): Vacuolar protein sorting-associated protein atg6 [K08334]
VPS15 (JDV02_007927): Non-specific serine/threonine protein kinase [K08333; EC 2.7.11.1]
VPS34 (JDV02_009892): Phosphatidylinositol 3-kinase [K00914; EC 2.7.1.137]
JDV02_003224: uncharacterized protein [K00915; EC 2.7.1.140, 2.7.1.151]
KCS1 (JDV02_010394): Inositol-hexakisphosphate kinase [K07756; EC 2.7.4.21]
YMR1 (JDV02_007515): phosphatidylinositol-3-phosphatase ymr1 [K18083; EC 3.1.3.64, 3.1.3.95]
atg12 (JDV02_004487): Ubiquitin-like protein [K08336]
ATG7 (JDV02_006886): dCMP deaminase [K08337]
ATG10 (JDV02_007185): E2-like conjugating enzyme atg10 [K17888]
ATG5 (JDV02_006711): autophagy protein 5 [K08339]
ATG3 (JDV02_010156): E2-like enzyme [K08343]
ATG4 (JDV02_003676): Cysteine protease atg4 [K08342; EC 3.4.22.-]
JDV02_009775: uncharacterized protein [K08502]
vti1 (JDV02_005982): t-SNARE VTI1 [K08493]
YKT6 (JDV02_007795): palmitoyltransferase [K08516]
SEC18 (JDV02_006030): Vesicle-fusing ATPase [K06027; EC 3.6.4.6]
SEC17 (JDV02_006210): vesicular-fusion protein S17 [K15296]
RAB7 (JDV02_004924): Ras-protein Rab-7 [K07897; EC 3.6.5.2]
MON1 (JDV02_001199): Vacuolar fusion protein mon1 [K20195]
VPS11 (JDV02_010351): Vacuolar protein sorting-associated protein 11 [K20179]
vps16 (JDV02_002818): Vacuolar protein sorting-associated protein 16 [K20180]
PEP3 (JDV02_007477): tethering complex subunit [K20181]
VPS33 (JDV02_001088): Vacuolar protein-sorting-associated protein 33 [K20182]
JDV02_010184: uncharacterized protein [K20177]
VPS8 (JDV02_009329): Vacuolar protein sorting-associated protein 8 [K20178]
VAM6 (JDV02_002640): Vacuolar morphogenesis protein 6 [K20183]
VPS41 (JDV02_003824): Vacuolar protein sorting-associated protein 41 [K20184]
VPS45_2 (JDV02_002708): vacuolar protein sorting-associated protein 45 [K12479]
APR1 (JDV02_004131): Saccharopepsin [K01381; EC 3.4.23.25]
PRB1 (JDV02_000328): Cerevisin [K01336; EC 3.4.21.48, 3.4.21.-]
ATG15 (JDV02_002743): Triacylglycerol lipase [K17900; EC 3.1.1.3]
ATG22 (JDV02_001663): Autophagy protein 22 [K06902]
JDV02_004916: uncharacterized protein [K14209]
JDV02_009505: uncharacterized protein [K14209]

Name of this pathway: Autophagy - yeast - Purpureocillium takamizusanense
KEGG pathway ptkz04138
Class: Cellular Processes > Transport and catabolism

Autophagy is a non-selective and bulk intracellular degradation system of eukaryotic cells and is highly conserved from yeast to human. In this process, the double-membrane vesicle, known as autophagosome, is formed and sequesters organelles or portions of cytosol. The autophagosome is subsequently fused with the vacuole for breakdown by resident hydrolases, and the resulting metabolites are delivered for reuse. In yeast, nutrient withdrawal is the primary stimulus that induces autophagy. Autophagy plays a central role in normal development and cell homeostasis of yeast.
